EMBL GEMs Lacinutrix himadriensis E4 9a: Glycerophospholipid metabolism
Organism: Lacinutrix himadriensis E4 9a
89 reactions and 13 genes.
The model file names no subsystems; reactions are grouped by the subsystem or pathway that their identifiers have in BiGG, VMH, KEGG or MetaCyc, so a group may be only a fragment of its pathway.

1. 2-acyl-glycerophospho-ethanolamine acyltransferase (n-C14:1)
   2-Acyl-sn-glycero-3-phosphoethanolamine (n-C14:1) + ATP + Tetradecenoate (n-C14:1) => AMP + Phosphatidylethanolamine (ditetradec-7-enoyl, n-C14:1) + Diphosphate  (cytosol)

2. 2-acyl-glycerophospho-glycerol acyltransferase (n-C14:1)
   2-Acyl-sn-glycero-3-phosphoglycerol (n-C14:1) + ATP + Tetradecenoate (n-C14:1) => AMP + Phosphatidylglycerol (ditetradec-7-enoyl, n-C14:1) + Diphosphate  (cytosol)

3. 2-acyl-glycerophospho-glycerol acyltransferase (n-C18:0)
   2-Acyl-sn-glycero-3-phosphoglycerol (n-C18:0) + ATP + Octadecanoate (n-C18:0) => AMP + Phosphatidylglycerol (dioctadecanoyl, n-C18:0) + Diphosphate  (cytosol)

4. 2-acyl-glycerophospho-glycerol acyltransferase (n-C18:1)
   2-Acyl-sn-glycero-3-phosphoglycerol (n-C18:1) + ATP + Octadecenoate (n-C18:1) => AMP + Phosphatidylglycerol (dioctadec-11-enoyl, n-C18:1) + Diphosphate  (cytosol)

5. Aldose reductase (acetol)
   Acetol + H+ + NADH => (R)-Propane-1,2-diol + NAD+  (cytosol)

6. Diacylglycerol kinase (n-C18:1)
   1,2-Diacyl-sn-glycerol (dioctadec-11-enoyl, n-C18:1) + ATP => ADP + H+ + 1,2-dioctadec-11-enoyl-sn-glycerol 3-phosphate  (cytosol)

7. CDP-diacylglycerol synthetase (n-C18:1), EC 2.7.7.41
   CTP + H+ + 1,2-dioctadec-11-enoyl-sn-glycerol 3-phosphate => CDP-1,2-dioctadec-11-enoylglycerol + Diphosphate  (cytosol)
   Genes: WP_055445411.1

8. Phosphatidylserine syntase (n-C18:1), EC 2.7.8.8
   CDP-1,2-dioctadec-11-enoylglycerol + L-Serine => CMP + H+ + Phosphatidylserine (dioctadec-11-enoyl, n-C18:1)  (cytosol)
   Genes: WP_055445314.1

9. Phosphatidylserine decarboxylase (n-C18:1), EC 4.1.1.65
   H+ + Phosphatidylserine (dioctadec-11-enoyl, n-C18:1) => CO2 + Phosphatidylethanolamine (dioctadec-11-enoyl, n-C18:1)  (cytosol)
   Genes: WP_055442843.1

10. Glycerophosphodiester phosphodiesterase (Glycerophosphoglycerol), EC 3.1.4.46
   Glycerophosphoglycerol + H2O => Glycerol + Glycerol 3-phosphate + H+  (cytosol)
   Genes: WP_055442502.1 or WP_055443084.1

11. Glycerol-3-phosphate acyltransferase (C12:0), EC 2.3.1.15
   Dodecanoyl-ACP (n-C12:0ACP) + Glycerol 3-phosphate => 1-dodecanoyl-sn-glycerol 3-phosphate + Acyl carrier protein  (cytosol)

12. 1-tetradecanoyl-sn-glycerol 3-phosphate O-acyltransferase (n-C12:0), EC 2.3.1.51
   1-dodecanoyl-sn-glycerol 3-phosphate + Dodecanoyl-ACP (n-C12:0ACP) => Acyl carrier protein + 1,2-didodecanoyl-sn-glycerol 3-phosphate  (cytosol)
   Genes: WP_055444059.1

13. CDP-diacylglycerol synthetase (n-C12:0), EC 2.7.7.41
   CTP + H+ + 1,2-didodecanoyl-sn-glycerol 3-phosphate => CDP-1,2-didodecanoylglycerol + Diphosphate  (cytosol)
   Genes: WP_055445411.1

14. Phosphatidylglycerol synthase (n-C12:0), EC 2.7.8.5
   CDP-1,2-didodecanoylglycerol + Glycerol 3-phosphate => CMP + H+ + Phosphatidylglycerophosphate (didodecanoyl, n-C12:0)  (cytosol)

15. Phosphatidylglycerol phosphate phosphatase (n-C14:0), EC 3.1.3.27
   H2O + Phosphatidylglycerophosphate (didodecanoyl, n-C12:0) => Phosphatidylglycerol (didodecanoyl, n-C12:0) + Phosphate  (cytosol)

16. Phosphatidylserine syntase (n-C12:0), EC 2.7.8.8
   CDP-1,2-didodecanoylglycerol + L-Serine => CMP + H+ + Phosphatidylserine (didodecanoyl, n-C12:0)  (cytosol)
   Genes: WP_055445314.1

17. Phosphatidylserine decarboxylase (n-C12:0), EC 4.1.1.65
   H+ + Phosphatidylserine (didodecanoyl, n-C12:0) => CO2 + Phosphatidylethanolamine (didodecanoyl, n-C12:0)  (cytosol)
   Genes: WP_055442843.1

18. Glycerol-3-phosphate acyltransferase (C14:0), EC 2.3.1.15
   Glycerol 3-phosphate + Myristoyl-ACP (n-C14:0ACP) => 1-tetradecanoyl-sn-glycerol 3-phosphate + Acyl carrier protein  (cytosol)

19. 1-tetradecanoyl-sn-glycerol 3-phosphate O-acyltransferase (n-C14:0), EC 2.3.1.51
   1-tetradecanoyl-sn-glycerol 3-phosphate + Myristoyl-ACP (n-C14:0ACP) => Acyl carrier protein + 1,2-ditetradecanoyl-sn-glycerol 3-phosphate  (cytosol)
   Genes: WP_055444059.1

20. CDP-diacylglycerol synthetase (n-C14:0), EC 2.7.7.41
   CTP + H+ + 1,2-ditetradecanoyl-sn-glycerol 3-phosphate => CDP-1,2-ditetradecanoylglycerol + Diphosphate  (cytosol)
   Genes: WP_055445411.1

21. Phosphatidylglycerol synthase (n-C14:0)
   CDP-1,2-ditetradecanoylglycerol + Glycerol 3-phosphate => CMP + H+ + Phosphatidylglycerophosphate (ditetradecanoyl, n-C14:0)  (cytosol)

22. Phosphatidylglycerol phosphate phosphatase (n-C14:0)
   H2O + Phosphatidylglycerophosphate (ditetradecanoyl, n-C14:0) => Phosphatidylglycerol (ditetradecanoyl, n-C14:0) + Phosphate  (cytosol)

23. Phosphatidylserine syntase (n-C14:0)
   CDP-1,2-ditetradecanoylglycerol + L-Serine => CMP + H+ + Phosphatidylserine (ditetradecanoyl, n-C14:0)  (cytosol)
   Genes: WP_055445314.1

24. Phosphatidylserine decarboxylase (n-C14:0)
   H+ + Phosphatidylserine (ditetradecanoyl, n-C14:0) => CO2 + Phosphatidylethanolamine (ditetradecanoyl, n-C14:0)  (cytosol)
   Genes: WP_055442843.1

25. Glycerol-3-phosphate acyltransferase (C14:1), EC 2.3.1.15
   Glycerol 3-phosphate + Cis-tetradec-7-enoyl-[acyl-carrier protein] (n-C14:1) => 1-tetradec-7-enoyl-sn-glycerol 3-phosphate + Acyl carrier protein  (cytosol)

26. 1-tetradec-7-enoyl-sn-glycerol 3-phosphate O-acyltransferase (n-C14:1), EC 2.3.1.51
   1-tetradec-7-enoyl-sn-glycerol 3-phosphate + Cis-tetradec-7-enoyl-[acyl-carrier protein] (n-C14:1) => Acyl carrier protein + 1,2-ditetradec-7-enoyl-sn-glycerol 3-phosphate  (cytosol)

27. Phosphatidate phosphatase (n-C14:1)
   H2O + 1,2-ditetradec-7-enoyl-sn-glycerol 3-phosphate => 1,2-Diacyl-sn-glycerol (ditetradec-7-enoyl, n-C14:1) + Phosphate  (cytosol)

28. Diacylglycerol kinase (n-C14:1)
   1,2-Diacyl-sn-glycerol (ditetradec-7-enoyl, n-C14:1) + ATP => ADP + H+ + 1,2-ditetradec-7-enoyl-sn-glycerol 3-phosphate  (cytosol)

29. Glycerol-3-phosphate acyltransferase (C16:0), EC 2.3.1.15
   Glycerol 3-phosphate + Palmitoyl-ACP (n-C16:0ACP) => 1-hexadecanoyl-sn-glycerol 3-phosphate + Acyl carrier protein  (cytosol)
   Genes: WP_055444635.1

30. 1-hexadecanoyl-sn-glycerol 3-phosphate O-acyltransferase (n-C16:0), EC 2.3.1.51
   1-hexadecanoyl-sn-glycerol 3-phosphate + Palmitoyl-ACP (n-C16:0ACP) => Acyl carrier protein + 1,2-dihexadecanoyl-sn-glycerol 3-phosphate  (cytosol)
   Genes: WP_055443675.1 or WP_055444019.1 or WP_055444059.1

31. CDP-diacylglycerol synthetase (n-C16:0), EC 2.7.7.41
   CTP + H+ + 1,2-dihexadecanoyl-sn-glycerol 3-phosphate => CDP-1,2-dihexadecanoylglycerol + Diphosphate  (cytosol)
   Genes: WP_055445411.1

32. Phosphatidylglycerol synthase (n-C16:0), EC 2.7.8.5
   CDP-1,2-dihexadecanoylglycerol + Glycerol 3-phosphate => CMP + H+ + Phosphatidylglycerophosphate (dihexadecanoyl, n-C16:0)  (cytosol)

33. Phosphatidylglycerol phosphate phosphatase (n-C16:0), EC 3.1.3.27
   H2O + Phosphatidylglycerophosphate (dihexadecanoyl, n-C16:0) => Phosphatidylglycerol (dihexadecanoyl, n-C16:0) + Phosphate  (cytosol)

34. Phosphatidylserine syntase (n-C16:0), EC 2.7.8.8
   CDP-1,2-dihexadecanoylglycerol + L-Serine => CMP + H+ + Phosphatidylserine (dihexadecanoyl, n-C16:0)  (cytosol)
   Genes: WP_055445314.1

35. Phosphatidylserine decarboxylase (n-C16:0), EC 4.1.1.65
   H+ + Phosphatidylserine (dihexadecanoyl, n-C16:0) => CO2 + Phosphatidylethanolamine (dihexadecanoyl, n-C16:0)  (cytosol)
   Genes: WP_055442843.1

36. Glycerol-3-phosphate acyltransferase (C16:1), EC 2.3.1.15
   Glycerol 3-phosphate + Cis-hexadec-9-enoyl-[acyl-carrier protein] (n-C16:1) => 1-hexadec-9-enoyl-sn-glycerol 3-phosphate + Acyl carrier protein  (cytosol)
   Genes: WP_055444635.1

37. 1-hexadec-7-enoyl-sn-glycerol 3-phosphate O-acyltransferase (n-C16:1), EC 2.3.1.51
   1-hexadec-9-enoyl-sn-glycerol 3-phosphate + Cis-hexadec-9-enoyl-[acyl-carrier protein] (n-C16:1) => Acyl carrier protein + 1,2-dihexadec-9-enoyl-sn-glycerol 3-phosphate  (cytosol)
   Genes: WP_055444059.1

38. CDP-diacylglycerol synthetase (n-C16:1), EC 2.7.7.41
   CTP + H+ + 1,2-dihexadec-9-enoyl-sn-glycerol 3-phosphate => CDP-1,2-dihexadec-9-enoylglycerol + Diphosphate  (cytosol)
   Genes: WP_055445411.1

39. Phosphatidylglycerol synthase (n-C16:1), EC 2.7.8.5
   CDP-1,2-dihexadec-9-enoylglycerol + Glycerol 3-phosphate => CMP + H+ + Phosphatidylglycerophosphate (dihexadec-9-enoyl, n-C16:1)  (cytosol)

40. Phosphatidylglycerol phosphate phosphatase (n-C16:1), EC 3.1.3.27
   H2O + Phosphatidylglycerophosphate (dihexadec-9-enoyl, n-C16:1) => Phosphatidylglycerol (dihexadec-9-enoyl, n-C16:1) + Phosphate  (cytosol)

41. Phosphatidylserine syntase (n-C16:1), EC 2.7.8.8
   CDP-1,2-dihexadec-9-enoylglycerol + L-Serine => CMP + H+ + Phosphatidylserine (dihexadec-9-enoyl, n-C16:1)  (cytosol)
   Genes: WP_055445314.1

42. Phosphatidylserine decarboxylase (n-C16:1), EC 4.1.1.65
   H+ + Phosphatidylserine (dihexadec-9-enoyl, n-C16:1) => CO2 + Phosphatidylethanolamine (dihexadec-9enoyl, n-C16:1)  (cytosol)
   Genes: WP_055442843.1

43. Glycerol-3-phosphate acyltransferase (C18:0), EC 2.3.1.15
   Glycerol 3-phosphate + Octadecanoyl-ACP (n-C18:0ACP) => 1-octadecanoyl-sn-glycerol 3-phosphate + Acyl carrier protein  (cytosol)
   Genes: WP_055444635.1

44. 1-octadecanoyl-sn-glycerol 3-phosphate O-acyltransferase (n-C18:0), EC 2.3.1.51
   1-octadecanoyl-sn-glycerol 3-phosphate + Octadecanoyl-ACP (n-C18:0ACP) => Acyl carrier protein + 1,2-dioctadecanoyl-sn-glycerol 3-phosphate  (cytosol)
   Genes: WP_055444059.1

45. CDP-diacylglycerol synthetase (n-C18:0), EC 2.7.7.41
   CTP + H+ + 1,2-dioctadecanoyl-sn-glycerol 3-phosphate => CDP-1,2-dioctadecanoylglycerol + Diphosphate  (cytosol)
   Genes: WP_055445411.1

46. Phosphatidylserine syntase (n-C18:0), EC 2.7.8.8
   CDP-1,2-dioctadecanoylglycerol + L-Serine => CMP + H+ + Phosphatidylserine (dioctadecanoyl, n-C18:0)  (cytosol)
   Genes: WP_055445314.1

47. Phosphatidylserine decarboxylase (n-C18:0), EC 4.1.1.65
   H+ + Phosphatidylserine (dioctadecanoyl, n-C18:0) => CO2 + Phosphatidylethanolamine (dioctadecanoyl, n-C18:0)  (cytosol)
   Genes: WP_055442843.1

48. Glycerol-3-phosphate acyltransferase (C18:1), EC 2.3.1.15
   Glycerol 3-phosphate + Cis-octadec-11-enoyl-[acyl-carrier protein] (n-C18:1) => 1-octadec-11-enoyl-sn-glycerol 3-phosphate + Acyl carrier protein  (cytosol)
   Genes: WP_055444635.1

49. 1-octadec-7-enoyl-sn-glycerol 3-phosphate O-acyltransferase (n-C18:1), EC 2.3.1.51
   1-octadec-11-enoyl-sn-glycerol 3-phosphate + Cis-octadec-11-enoyl-[acyl-carrier protein] (n-C18:1) => Acyl carrier protein + 1,2-dioctadec-11-enoyl-sn-glycerol 3-phosphate  (cytosol)
   Genes: WP_055444059.1

50. Glycerol-3-phosphate dehydrogenase (NAD), EC 1.1.1.94
   Glycerol 3-phosphate + NAD+ <=> Dihydroxyacetone phosphate + H+ + NADH  (cytosol)
   Genes: WP_055443674.1

51. Glycerol 3 phosphate dehydrogenase  menaquinone 7
   Glycerol 3-phosphate + Menaquinone 7 => Dihydroxyacetone phosphate + Menaquinol 7  (cytosol)
   Genes: WP_055443685.1

52. Lysophospholipase L2 (2-acylglycerophosphoethanolamine, n-C16:0), EC 3.1.1.5
   2-Acyl-sn-glycero-3-phosphoethanolamine (n-C16:0) + H2O => Sn-Glycero-3-phosphoethanolamine + H+ + Hexadecanoate (n-C16:0)  (cytosol)
   Genes: WP_055443376.1

53. Glycerophosphodiester phosphodiesterase (Glycerophosphoethanolamine), EC 3.1.4.46
   Sn-Glycero-3-phosphoethanolamine + H2O => Ethanolamine + Glycerol 3-phosphate + H+  (cytosol)
   Genes: WP_055442502.1 or WP_055443084.1

54. Phosphatidate phosphatase (periplasmic, n-C18:1)
   H2O + 1,2-dioctadec-11-enoyl-sn-glycerol 3-phosphate => 1,2-Diacyl-sn-glycerol (dioctadec-11-enoyl, n-C18:1) + Phosphate  (periplasm)

55. Phospholipase A1 (phosphatidylethanolamine, n-C14:1) (periplasm)
   H2O + Phosphatidylethanolamine (ditetradec-7-enoyl, n-C14:1) => 2-Acyl-sn-glycero-3-phosphoethanolamine (n-C14:1) + H+ + Tetradecenoate (n-C14:1)  (periplasm)

56. Phospholipase A1 (phosphatidylethanolamine, n-C16:0) (periplasm), EC 3.1.1.32
   H2O + Phosphatidylethanolamine (dihexadecanoyl, n-C16:0) => 2-Acyl-sn-glycero-3-phosphoethanolamine (n-C16:0) + H+ + Hexadecanoate (n-C16:0)  (periplasm)

57. Phospholipase A1 (phosphatidylglycerol, n-C14:1) (periplasm)
   H2O + Phosphatidylglycerol (ditetradec-7-enoyl, n-C14:1) => 2-Acyl-sn-glycero-3-phosphoglycerol (n-C14:1) + H+ + Tetradecenoate (n-C14:1)  (periplasm)

58. Phospholipase A1 (phosphatidylglycerol, n-C18:0) (periplasm)
   H2O + Phosphatidylglycerol (dioctadecanoyl, n-C18:0) => 2-Acyl-sn-glycero-3-phosphoglycerol (n-C18:0) + H+ + Octadecanoate (n-C18:0)  (periplasm)

59. Phospholipase A1 (phosphatidylglycerol, n-C18:1) (periplasm)
   H2O + Phosphatidylglycerol (dioctadec-11-enoyl, n-C18:1) => 2-Acyl-sn-glycero-3-phosphoglycerol (n-C18:1) + H+ + Octadecenoate (n-C18:1)  (periplasm)

60. Phospholipase A2 (phosphatidate, n-C12:0) (periplasm), EC 3.1.1.4
   H2O + 1,2-didodecanoyl-sn-glycerol 3-phosphate => 1-dodecanoyl-sn-glycerol 3-phosphate + Dodecanoate (n-C12:0) + H+  (periplasm)

61. Lysophospholipase L1 (2-acylglycerophosphotidate, n-C12:0) (periplasm), EC 3.1.1.5
   1-dodecanoyl-sn-glycerol 3-phosphate + H2O => Dodecanoate (n-C12:0) + Glycerol 3-phosphate + H+  (periplasm)
   Genes: WP_055444902.1

62. Phospholipase A2 (phosphatidate, n-C14:0) (periplasm), EC 3.1.1.4
   H2O + 1,2-ditetradecanoyl-sn-glycerol 3-phosphate => 1-tetradecanoyl-sn-glycerol 3-phosphate + H+ + Tetradecanoate (n-C14:0)  (periplasm)

63. Lysophospholipase L1 (2-acylglycerophosphotidate, n-C14:0) (periplasm), EC 3.1.1.5
   1-tetradecanoyl-sn-glycerol 3-phosphate + H2O => Glycerol 3-phosphate + H+ + Tetradecanoate (n-C14:0)  (periplasm)
   Genes: WP_055444902.1

64. Phospholipase A2 (phosphatidate, n-C14:1) (periplasm), EC 3.1.1.4
   H2O + 1,2-ditetradec-7-enoyl-sn-glycerol 3-phosphate => 1-tetradec-7-enoyl-sn-glycerol 3-phosphate + H+ + Tetradecenoate (n-C14:1)  (periplasm)

65. Lysophospholipase L1 (2-acylglycerophosphotidate, n-C14:1) (periplasm), EC 3.1.1.5
   1-tetradec-7-enoyl-sn-glycerol 3-phosphate + H2O => Glycerol 3-phosphate + H+ + Tetradecenoate (n-C14:1)  (periplasm)
   Genes: WP_055444902.1

66. Phospholipase A2 (phosphatidate, n-C16:0) (periplasm), EC 3.1.1.4
   H2O + 1,2-dihexadecanoyl-sn-glycerol 3-phosphate => 1-hexadecanoyl-sn-glycerol 3-phosphate + H+ + Hexadecanoate (n-C16:0)  (periplasm)

67. Lysophospholipase L1 (2-acylglycerophosphotidate, n-C16:0) (periplasm), EC 3.1.1.5
   1-hexadecanoyl-sn-glycerol 3-phosphate + H2O => Glycerol 3-phosphate + H+ + Hexadecanoate (n-C16:0)  (periplasm)
   Genes: WP_055444902.1

68. Phospholipase A2 (phosphatidate, n-C16:1) (periplasm)
   H2O + 1,2-dihexadec-9-enoyl-sn-glycerol 3-phosphate => 1-hexadec-9-enoyl-sn-glycerol 3-phosphate + H+ + Hexadecenoate (n-C16:1)  (periplasm)

69. Lysophospholipase L1 (2-acylglycerophosphotidate, n-C16:1) (periplasm)
   1-hexadec-9-enoyl-sn-glycerol 3-phosphate + H2O => Glycerol 3-phosphate + H+ + Hexadecenoate (n-C16:1)  (periplasm)
   Genes: WP_055444902.1

70. Phospholipase A2 (phosphatidate, n-C18:0) (periplasm), EC 3.1.1.4
   H2O + 1,2-dioctadecanoyl-sn-glycerol 3-phosphate => 1-octadecanoyl-sn-glycerol 3-phosphate + H+ + Octadecanoate (n-C18:0)  (periplasm)

71. Lysophospholipase L1 (2-acylglycerophosphotidate, n-C18:0) (periplasm), EC 3.1.1.5
   1-octadecanoyl-sn-glycerol 3-phosphate + H2O => Glycerol 3-phosphate + H+ + Octadecanoate (n-C18:0)  (periplasm)
   Genes: WP_055444902.1

72. Phospholipase A2 (phosphatidylethanolamine, n-C12:0) (periplasm)
   H2O + Phosphatidylethanolamine (didodecanoyl, n-C12:0) => 1-Acyl-sn-glycero-3-phosphoethanolamine (n-C12:0) + Dodecanoate (n-C12:0) + H+  (periplasm)

73. Lysophospholipase L1 (2-acylglycerophosphoethanolamine, n-C12:0) (periplasm)
   1-Acyl-sn-glycero-3-phosphoethanolamine (n-C12:0) + H2O => Dodecanoate (n-C12:0) + Sn-Glycero-3-phosphoethanolamine + H+  (periplasm)
   Genes: WP_055444902.1

74. Phospholipase A2 (phosphatidylethanolamine, n-C14:0) (periplasm)
   H2O + Phosphatidylethanolamine (ditetradecanoyl, n-C14:0) => 1-Acyl-sn-glycero-3-phosphoethanolamine (n-C14:0) + H+ + Tetradecanoate (n-C14:0)  (periplasm)

75. Lysophospholipase L1 (2-acylglycerophosphoethanolamine, n-C14:0) (periplasm)
   1-Acyl-sn-glycero-3-phosphoethanolamine (n-C14:0) + H2O => Sn-Glycero-3-phosphoethanolamine + H+ + Tetradecanoate (n-C14:0)  (periplasm)
   Genes: WP_055444902.1

76. Phospholipase A2 (phosphatidylethanolamine, n-C16:1) (periplasm)
   H2O + Phosphatidylethanolamine (dihexadec-9enoyl, n-C16:1) => 1-Acyl-sn-glycero-3-phosphoethanolamine (n-C16:1) + H+ + Hexadecenoate (n-C16:1)  (periplasm)

77. Lysophospholipase L1 (2-acylglycerophosphoethanolamine, n-C16:1) (periplasm)
   1-Acyl-sn-glycero-3-phosphoethanolamine (n-C16:1) + H2O => Sn-Glycero-3-phosphoethanolamine + H+ + Hexadecenoate (n-C16:1)  (periplasm)
   Genes: WP_055444902.1

78. Phospholipase A2 (phosphatidylethanolamine, n-C18:0) (periplasm)
   H2O + Phosphatidylethanolamine (dioctadecanoyl, n-C18:0) => 1-Acyl-sn-glycero-3-phosphoethanolamine (n-C18:0) + H+ + Octadecanoate (n-C18:0)  (periplasm)

79. Lysophospholipase L1 (2-acylglycerophosphoethanolamine, n-C18:0) (periplasm)
   1-Acyl-sn-glycero-3-phosphoethanolamine (n-C18:0) + H2O => Sn-Glycero-3-phosphoethanolamine + H+ + Octadecanoate (n-C18:0)  (periplasm)
   Genes: WP_055444902.1

80. Phospholipase A2 (phosphatidylethanolamine, n-C18:1) (periplasm)
   H2O + Phosphatidylethanolamine (dioctadec-11-enoyl, n-C18:1) => 1-Acyl-sn-glycero-3-phosphoethanolamine (n-C18:1) + H+ + Octadecenoate (n-C18:1)  (periplasm)

81. Lysophospholipase L1 (2-acylglycerophosphoethanolamine, n-C18:1) (periplasm)
   1-Acyl-sn-glycero-3-phosphoethanolamine (n-C18:1) + H2O => Sn-Glycero-3-phosphoethanolamine + H+ + Octadecenoate (n-C18:1)  (periplasm)
   Genes: WP_055444902.1

82. Phospholipase A2 (phosphatidylglycerol, n-C12:0) (periplasm)
   H2O + Phosphatidylglycerol (didodecanoyl, n-C12:0) => 1-Acyl-sn-glycero-3-phosphoglycerol (n-C12:0) + Dodecanoate (n-C12:0) + H+  (periplasm)

83. Lysophospholipase L1 (2-acylglycerophosphoglycerol, n-C12:0) (periplasm)
   1-Acyl-sn-glycero-3-phosphoglycerol (n-C12:0) + H2O => Dodecanoate (n-C12:0) + Glycerophosphoglycerol + H+  (periplasm)
   Genes: WP_055444902.1

84. Phospholipase A2 (phosphatidylglycerol, n-C14:0) (periplasm)
   H2O + Phosphatidylglycerol (ditetradecanoyl, n-C14:0) => 1-Acyl-sn-glycero-3-phosphoglycerol (n-C14:0) + H+ + Tetradecanoate (n-C14:0)  (periplasm)

85. Lysophospholipase L1 (2-acylglycerophosphoglycerol, n-C14:0) (periplasm)
   1-Acyl-sn-glycero-3-phosphoglycerol (n-C14:0) + H2O => Glycerophosphoglycerol + H+ + Tetradecanoate (n-C14:0)  (periplasm)
   Genes: WP_055444902.1

86. Phospholipase A2 (phosphatidylglycerol, n-C16:0) (periplasm)
   H2O + Phosphatidylglycerol (dihexadecanoyl, n-C16:0) => 1-Acyl-sn-glycero-3-phosphoglycerol (n-C16:0) + H+ + Hexadecanoate (n-C16:0)  (periplasm)

87. Lysophospholipase L1 (2-acylglycerophosphoglycerol, n-C16:0) (periplasm)
   1-Acyl-sn-glycero-3-phosphoglycerol (n-C16:0) + H2O => Glycerophosphoglycerol + H+ + Hexadecanoate (n-C16:0)  (periplasm)
   Genes: WP_055444902.1

88. Phospholipase A2 (phosphatidylglycerol, n-C16:1) (periplasm)
   H2O + Phosphatidylglycerol (dihexadec-9-enoyl, n-C16:1) => 1-Acyl-sn-glycero-3-phosphoglycerol (n-C16:1) + H+ + Hexadecenoate (n-C16:1)  (periplasm)

89. Lysophospholipase L1 (2-acylglycerophosphoglycerol, n-C16:1) (periplasm)
   1-Acyl-sn-glycero-3-phosphoglycerol (n-C16:1) + H2O => Glycerophosphoglycerol + H+ + Hexadecenoate (n-C16:1)  (periplasm)
   Genes: WP_055444902.1

Genes: WP_055444059.1, WP_055443675.1, WP_055444019.1, WP_055445411.1, WP_055444635.1, WP_055443674.1, WP_055443685.1, WP_055442502.1, WP_055443084.1, WP_055444902.1, WP_055443376.1, WP_055442843.1, WP_055445314.1